A KEGG organism pathway
Organism: Alistipes senegalensis (Prokaryotes > Bacteria > Bacteroidota > Alistipes)
Genes are placed on KEGG's reference pathway by orthology. The organism may not use every step.

[Reactions]
Acetyl phosphate <=> Acetate. ATP + Acetate <=> ADP + Acetyl phosphate (R00315, EC 2.7.2.1). Catalysed by acetate kinase: NQ519_11490.
L-Cysteate => Taurine. L-Cysteate <=> Taurine + CO2 (R01682, EC 4.1.1.15). Catalysed by glutamate decarboxylase: NQ519_14025.
L-Alanine <=> Pyruvate. L-Alanine + NAD+ + H2O <=> Pyruvate + Ammonia + NADH + H+ (R00396, EC 1.4.1.1). Catalysed by alanine dehydrogenase: ald (NQ519_00305).
3-Sulfino-L-alanine => Hypotaurine. 3-Sulfino-L-alanine <=> Hypotaurine + CO2 (R02466, EC 4.1.1.15). Catalysed by glutamate decarboxylase: NQ519_14025.

[Compounds on the reference map, across all species]
Pyruvate; Acetyl-CoA; L-Glutamate; 2-Oxoglutarate; Acetate; L-Alanine; Acetaldehyde; Sulfite; L-Cysteine; Acetyl phosphate; Taurine; L-Cysteate; Hypotaurine; Sulfoacetaldehyde; 3-Sulfino-L-alanine; Cysteamine; Taurocyamine; N-Phosphotaurocyamine; Taurocholate; 2-Hydroxyethanesulfonate; 5-L-Glutamyl-taurine; Aminoacetaldehyde; Sulfoacetate; Sulfoacetyl-CoA

Name of this pathway: Taurine and hypotaurine metabolism - Alistipes senegalensis
KEGG pathway asen00430
Class: Metabolism > Metabolism of other amino acids

[Related pathways]
Cysteine and methionine metabolism; Cyanoamino acid metabolism; Glutathione metabolism; Pyruvate metabolism; Sulfur metabolism
